S-adenosylmethioninamine biosynthesis in Globisporangium ultimum DAOM BR144

Class: Amine and polyamine biosynthesis. Proteins placed by automatic annotation (unreviewed entries).

Other members. Genes: PYU1_G001805 (K3WA15)
